Organism: Aspergillus caelatus. Proteins placed by automatic annotation (unreviewed entries).

Other members. Genes: BDV27DRAFT_69508 (A0A5N6ZNL7), BDV27DRAFT_149559 (A0A5N6ZRI8), BDV27DRAFT_146339 (A0A5N7A1R9), BDV27DRAFT_145576 (A0A5N7A2Q0), BDV27DRAFT_144216 (A0A5N7A7D2), BDV27DRAFT_169882 (A0A5N7ABP0), BDV27DRAFT_122741 (A0A5N7AEU0), BDV27DRAFT_79404 (A0A5N7AKI3), BDV27DRAFT_167551 (A0A5N7ALA4), BDV27DRAFT_170765 (A0A5N7ALQ6)

Pathway: cellulose degradation (glycan metabolism) in Aspergillus caelatus.
